Organism: Glycine max
Source: MapMan bin assignment (PLAZA 5.0)

Genes assigned to this bin (1):
- LOC100797849 (BRCA2 domain-containing protein)

MapMan bin: DNA damage response > homologous recombination repair (HR) > BRCC DNA-damage response complex > component BRCA2
Identifier: 14.3.2.1
Parent bin: DNA damage response > homologous recombination repair (HR) > BRCC DNA-damage response complex
